# Fatty acid biosynthesis - Trichomonas vaginalis
KEGG pathway tva00061
Organism: Trichomonas vaginalis (Eukaryotes > Protists > Metamonada > Trichomonads)
Derived from the reference map by orthology, which does not show that the pathway is active here.
Class: Metabolism > Lipid metabolism

[Reactions]
- But-2-enoyl-[acyl-carrier protein] <=> Butyryl-[acp]. Butyryl-[acp] + NAD+ <=> But-2-enoyl-[acyl-carrier protein] + NADH + H+ (R04429, EC 1.3.1.9). Catalysed by enoyl-[acyl-carrier protein] reductase II: TVAG_2v0828150.
- trans-Hex-2-enoyl-[acp] <=> Hexanoyl-[acp]. Hexanoyl-[acp] + NAD+ <=> trans-Hex-2-enoyl-[acp] + NADH + H+ (R04955, EC 1.3.1.9). Catalysed by enoyl-[acyl-carrier protein] reductase II: TVAG_2v0828150.
- trans-Oct-2-enoyl-[acp] <=> Octanoyl-[acp]. Octanoyl-[acp] + NAD+ <=> trans-Oct-2-enoyl-[acp] + NADH + H+ (R04958, EC 1.3.1.9). Catalysed by enoyl-[acyl-carrier protein] reductase II: TVAG_2v0828150.
- trans-Dec-2-enoyl-[acp] <=> Decanoyl-[acp]. Decanoyl-[acp] + NAD+ <=> trans-Dec-2-enoyl-[acp] + NADH + H+ (R04961, EC 1.3.1.9). Catalysed by enoyl-[acyl-carrier protein] reductase II: TVAG_2v0828150.
- trans-Dodec-2-enoyl-[acp] <=> Dodecanoyl-[acyl-carrier protein]. Dodecanoyl-[acyl-carrier protein] + NAD+ <=> trans-Dodec-2-enoyl-[acp] + NADH + H+ (R04724, EC 1.3.1.9). Catalysed by enoyl-[acyl-carrier protein] reductase II: TVAG_2v0828150.
- trans-Tetradec-2-enoyl-[acp] <=> Tetradecanoyl-[acp]. Tetradecanoyl-[acp] + NAD+ <=> trans-Tetradec-2-enoyl-[acp] + NADH + H+ (R04966, EC 1.3.1.9). Catalysed by enoyl-[acyl-carrier protein] reductase II: TVAG_2v0828150.
- trans-Hexadec-2-enoyl-[acp] <=> Hexadecanoyl-[acp]. Hexadecanoyl-[acp] + NAD+ <=> trans-Hexadec-2-enoyl-[acp] + NADH + H+ (R04969, EC 1.3.1.9). Catalysed by enoyl-[acyl-carrier protein] reductase II: TVAG_2v0828150.
- Hexadecanoic acid => Palmitoyl-CoA. ATP + Hexadecanoic acid + CoA <=> AMP + Palmitoyl-CoA + Diphosphate (R01280, EC 6.2.1.3). Catalysed by long-chain-fatty-acid---CoA ligase: TVAG_2v0742610, TVAG_2v0004310, TVAG_2v0979520, TVAG_2v1054660, TVAG_2v0889850, TVAG_2v0975220, TVAG_2v0256920, TVAG_2v0166720, TVAG_2v0554020, TVAG_2v0474570, TVAG_2v0369390, TVAG_2v1009910, TVAG_2v0384000, TVAG_2v0382170, TVAG_2v0477320, TVAG_2v0284680.
- trans-2,3-Dehydroacyl-[acyl-carrier protein] <=> Acyl-[acyl-carrier protein]. Acyl-[acyl-carrier protein] + NAD+ <=> trans-2,3-Dehydroacyl-[acyl-carrier protein] + NADH + H+ (R01403, EC 1.3.1.9). Catalysed by enoyl-[acyl-carrier protein] reductase II: TVAG_2v0828150.
- (2E)-Octadecenoyl-[acp] <=> Octadecanoyl-[acyl-carrier protein]. (2E)-Octadecenoyl-[acp] + NADH + H+ <=> Octadecanoyl-[acyl-carrier protein] + NAD+ (R07765, EC 1.3.1.9). Catalysed by enoyl-[acyl-carrier protein] reductase II: TVAG_2v0828150.
- Long-chain fatty acid => Long-chain acyl-CoA. ATP + Long-chain fatty acid + CoA <=> AMP + Diphosphate + Long-chain acyl-CoA (R00390, EC 6.2.1.3). Catalysed by long-chain-fatty-acid---CoA ligase: TVAG_2v0742610, TVAG_2v0004310, TVAG_2v0979520, TVAG_2v1054660, TVAG_2v0889850, TVAG_2v0975220, TVAG_2v0256920, TVAG_2v0166720, TVAG_2v0554020, TVAG_2v0474570, TVAG_2v0369390, TVAG_2v1009910, TVAG_2v0384000, TVAG_2v0382170, TVAG_2v0477320, TVAG_2v0284680.

[Modules complete in this genome]
- beta-Oxidation, acyl-CoA synthesis (M00086)
